Fatty acid biosynthesis in unclassified Parabacteroides (metagenomic species pangenome msp_0528)
Subsystem of Gut microbiome atlas model msp_0528, a genome-scale metabolic model of unclassified Parabacteroides (metagenomic species pangenome msp_0528). It holds 45 reactions.
The model file names no subsystems; reactions are grouped by the subsystem or pathway that their identifiers have in BiGG, VMH, KEGG or MetaCyc, so a group may be only a fragment of its pathway.

- ATP + Acetyl-CoA + H2CO3 ⇌ ADP + Phosphate + H+ + Malonyl-CoA in the cytosol. Acetyl-CoA:carbon-dioxide ligase (ADP-forming) (EC 6.4.1.2), no gene assigned.
- Malonyl-CoA + ACP ⇌ CoA + Malonyl-acyl-carrierprotein- in the cytosol. malonyl-ACP:[acyl-carrier-protein] transferase (EC 2.3.1.0, 2.3.1.39, 2.3.1.85, 2.3.1.86), no gene assigned.
- H+ + Octanoyl-ACP + Malonyl-acyl-carrierprotein- → CO2 + 3-oxodecanoyl-acp + ACP in the cytosol. Octanoyl-[acyl-carrier protein]:malonyl-[acyl-carrier-protein] (EC 2.3.1.41, 2.3.1.85, 2.3.1.86, 2.3.1.179, 2.3.1.180), no gene assigned.
- NADPH + H+ + 3-oxodecanoyl-acp → NADP + (R)-3-Hydroxydecanoyl-[acyl-carrier protein] in the cytosol. (3R)-3-Hydroxydecanoyl-[acyl-carrier-protein]:NADP+ oxidoreductase (EC 1.1.1.100, 2.3.1.85, 2.3.1.86), no gene assigned.
- (R)-3-Hydroxydecanoyl-[acyl-carrier protein] ⇌ H2O + (2E)-Decenoyl-[acp] in the cytosol. (3R)-3-Hydroxybutanoyl-[acyl-carrier-protein] hydro-lyase (EC 2.3.1.85, 2.3.1.86, 4.2.1.58, 4.2.1.60, 4.2.1.61), no gene assigned.
- NADH + H+ + (2E)-Decenoyl-[acp] → NAD + Decanoyl-ACP in the cytosol. Decanoyl-[acyl-carrier protein]:malonyl-CoA (EC 1.3.1.9, 2.3.1.86), no gene assigned.
- H+ + Decanoyl-ACP + Malonyl-acyl-carrierprotein- → CO2 + 3-oxododecanoyl-acp + ACP in the cytosol. Decanoyl-[acyl-carrier protein]:malonyl-[acyl-carrier-protein] (EC 2.3.1.41, 2.3.1.85, 2.3.1.86, 2.3.1.179, 2.3.1.180), no gene assigned.
- NADPH + H+ + 3-oxododecanoyl-acp → NADP + D-3-Hydroxydodecanoyl-[acp] in the cytosol. (3R)-3-Hydroxydodecanoyl-[acyl-carrier-protein]:NADP+ oxidoreductase (EC 1.1.1.100, 2.3.1.85, 2.3.1.86), no gene assigned.
- D-3-Hydroxydodecanoyl-[acp] ⇌ H2O + (2E)-Dodecenoyl-[acp] in the cytosol. (3R)-3-Hydroxybutanoyl-[acyl-carrier-protein] hydro-lyase (EC 2.3.1.85, 2.3.1.86, 4.2.1.58, 4.2.1.60, 4.2.1.61), no gene assigned.
- NADH + H+ + (2E)-Dodecenoyl-[acp] → NAD + Dodecanoyl-ACP in the cytosol. Dodecanoyl-[acyl-carrier protein]:malonyl-CoA (EC 1.3.1.9, 2.3.1.86), no gene assigned.
- H+ + Dodecanoyl-ACP + Malonyl-acyl-carrierprotein- → CO2 + 3-oxotetradecanoyl-acp + ACP in the cytosol. dodecanoyl-[acyl-carrier-protein]:malonyl-[acyl-carrier-protein] (EC 2.3.1.41, 2.3.1.85, 2.3.1.86, 2.3.1.179, 2.3.1.180), no gene assigned.
- NADPH + H+ + 3-oxotetradecanoyl-acp → NADP + HMA in the cytosol. (3R)-3-Hydroxytetradecanoyl-[acyl-carrier-protein]:NADP+ (EC 1.1.1.100, 2.3.1.85, 2.3.1.86), no gene assigned.
- HMA ⇌ H2O + (2E)-Tetradecenoyl-[acp] in the cytosol. (3R)-3-Hydroxypalmitoyl-[acyl-carrier-protein] hydro-lyase (EC 2.3.1.85, 2.3.1.86, 4.2.1.61), no gene assigned.
- NADH + H+ + (2E)-Tetradecenoyl-[acp] → NAD + Myristoyl-ACP in the cytosol. Tetradecanoyl-[acyl-carrier protein]:malonyl-CoA (EC 1.3.1.9, 2.3.1.86), no gene assigned.
- H+ + Myristoyl-ACP + Malonyl-acyl-carrierprotein- → CO2 + 3-oxohexadecanoyl-acp + ACP in the cytosol. Tetradecanoyl-[acyl-carrier protein]:malonyl-[acyl-carrier-protein] (EC 2.3.1.41, 2.3.1.85, 2.3.1.86, 2.3.1.179, 2.3.1.180), no gene assigned.
- NADPH + H+ + 3-oxohexadecanoyl-acp → NADP + R-3-hydroxypalmitoyl-acyl-carrierprotein- in the cytosol. (3R)-3-Hydroxypalmitoyl-[acyl-carrier-protein]:NADP+ oxidoreductase (EC 1.1.1.100, 2.3.1.85, 2.3.1.86), no gene assigned.
- R-3-hydroxypalmitoyl-acyl-carrierprotein- ⇌ H2O + (2E)-Hexadecenoyl-[acp] in the cytosol. (3R)-3-Hydroxypalmitoyl-[acyl-carrier-protein] hydro-lyase (EC 2.3.1.85, 2.3.1.86, 4.2.1.61), no gene assigned.
- NADH + H+ + (2E)-Hexadecenoyl-[acp] → NAD + hexadecanoyl-acp in the cytosol. Hexadecanoyl-[acyl-carrier protein]:malonyl-CoA (EC 1.3.1.9, 2.3.1.86), no gene assigned.
- NADPH + H+ + (2E)-Hexadecenoyl-[acp] → NADP + hexadecanoyl-acp in the cytosol. Hexadecanoyl-[acyl-carrier protein:malonyl-CoA (EC 1.3.1.10, 2.3.1.85), no gene assigned.
- NADPH + H+ + (2E)-Tetradecenoyl-[acp] → NADP + Myristoyl-ACP in the cytosol. Tetradecanoyl-[acyl-carrier protein]:malonyl-CoA (EC 1.3.1.10, 2.3.1.85), no gene assigned.
- H2O + Dodecanoyl-ACP → H+ + ddca + ACP in the cytosol. Dodecanoyl-[acyl-carrier-protein] hydrolase (EC 3.1.2.21, 3.1.2.14), no gene assigned.
- NADPH + H+ + (2E)-Dodecenoyl-[acp] → NADP + Dodecanoyl-ACP in the cytosol. Dodecanoyl-[acyl-carrier protein]: malonyl-CoA (EC 1.3.1.10, 2.3.1.85), no gene assigned.
- H2O + Decanoyl-ACP → H+ + Decanoate + ACP in the cytosol. fatty-acyl-ACP hydrolase (EC 3.1.2.14, 3.1.2.-), no gene assigned.
- NADPH + H+ + (2E)-Decenoyl-[acp] → NADP + Decanoyl-ACP in the cytosol. Decanoyl-[acyl-carrier protein]:malonyl-CoA (EC 1.3.1.10, 2.3.1.85), no gene assigned.
- H+ + Butyryl-ACP + Malonyl-acyl-carrierprotein- → CO2 + 3-Oxohexanoyl-[acp] + ACP in the cytosol. butyryl-[acyl-carrier protein]:malonyl-[acyl-carrier-protein] (EC 2.3.1.41, 2.3.1.85, 2.3.1.86, 2.3.1.179, 2.3.1.180), no gene assigned.
- NADPH + H+ + 3-Oxohexanoyl-[acp] → NADP + D-3-Hydroxyhexanoyl-[acp] in the cytosol. (3R)-3-Hydroxyhexanoyl-[acyl-carrier-protein]:NADP+ oxidoreductase (EC 1.1.1.100, 2.3.1.85, 2.3.1.86), no gene assigned.
- D-3-Hydroxyhexanoyl-[acp] ⇌ H2O + (2E)-Hexenoyl-[acp] in the cytosol. (3R)-3-Hydroxybutanoyl-[acyl-carrier-protein] hydro-lyase (EC 2.3.1.85, 2.3.1.86, 4.2.1.58), no gene assigned.
- NADH + H+ + (2E)-Hexenoyl-[acp] → NAD + Hexanoyl-ACP in the cytosol. Hexanoyl-[acyl-carrier protein]:malonyl-CoA (EC 1.3.1.9, 2.3.1.86), no gene assigned.
- H+ + Hexanoyl-ACP + Malonyl-acyl-carrierprotein- → CO2 + 3-oxooctanoyl-acp + ACP in the cytosol. hexanoyl-[acyl-carrier protein]:malonyl-[acyl-carrier-protein] (EC 2.3.1.41, 2.3.1.85, 2.3.1.86, 2.3.1.179, 2.3.1.180), no gene assigned.
- NADPH + H+ + 3-oxooctanoyl-acp → NADP + (R)-3-Hydroxyoctanoyl-[acyl-carrier protein] in the cytosol. (3R)-3-Hydroxyoctanoyl-[acyl-carrier-protein]:NADP+ oxidoreductase (EC 1.1.1.100, 2.3.1.85, 2.3.1.86), no gene assigned.
- (R)-3-Hydroxyoctanoyl-[acyl-carrier protein] ⇌ H2O + (2E)-Octenoyl-[acp] in the cytosol. (3R)-3-Hydroxybutanoyl-[acyl-carrier-protein] hydro-lyase (EC 2.3.1.85, 2.3.1.86, 4.2.1.58, 4.2.1.59, 4.2.1.61), no gene assigned.
- NADH + H+ + (2E)-Octenoyl-[acp] → NAD + Octanoyl-ACP in the cytosol. Octanoyl-[acyl-carrier protein]:malonyl-CoA (EC 1.3.1.9, 2.3.1.86), no gene assigned.
- H2O + Octanoyl-ACP → H+ + octanoate + ACP in the cytosol. fatty-acyl-ACP hydrolase (EC 3.1.2.14, 3.1.2.-), no gene assigned.
- NADPH + H+ + (2E)-Octenoyl-[acp] → NADP + Octanoyl-ACP in the cytosol. Octanoyl-[acyl-carrier protein]:malonyl-CoA (EC 1.3.1.10, 2.3.1.85), no gene assigned.
- NADPH + H+ + (2E)-Hexenoyl-[acp] → NADP + Hexanoyl-ACP in the cytosol. Hexanoyl-[acyl-carrier protein]:oxoacyl- and enoyl-reducing and (EC 1.3.1.10, 2.3.1.85), no gene assigned.
- H+ + Malonyl-acyl-carrierprotein- + Acetyl-ACP → CO2 + Acetoacetyl-ACP + ACP in the cytosol. Acyl-[acyl-carrier-protein]:malonyl-[acyl-carrier-protein] (EC 2.3.1.41, 2.3.1.85, 2.3.1.86, 2.3.1.179, 2.3.1.180), no gene assigned.
- NADP + (R)-3-Hydroxybutanoyl-[acyl-carrier protein] ⇌ NADPH + H+ + Acetoacetyl-ACP in the cytosol. (3R)-3-Hydroxybutanoyl-[acyl-carrier protein]:NADP+ oxidoreductase (EC 1.1.1.100, 2.3.1.85, 2.3.1.86), no gene assigned.
- ATP + CoA + H+ + Palmitate → PPi + AMP + Palmitoyl-CoA in the cytosol. Palmitate:CoA ligase (AMP-forming) (EC 6.2.1.3), no gene assigned.
- (R)-3-Hydroxybutanoyl-[acyl-carrier protein] ⇌ H2O + But-2-enoyl-[acyl-carrier protein] in the cytosol. (3R)-3-Hydroxybutanoyl-[acyl-carrier-protein] hydro-lyase (EC 4.2.1.58), no gene assigned.
- NADH + H+ + But-2-enoyl-[acyl-carrier protein] → NAD + Butyryl-ACP in the cytosol. Butyryl-[acyl-carrier protein]:malonyl-CoA (EC 1.3.1.9, 2.3.1.86), no gene assigned.
- NADPH + H+ + But-2-enoyl-[acyl-carrier protein] → NADP + Butyryl-ACP in the cytosol. Butyryl-[acyl-carrier protein]:malonyl-CoA (EC 1.3.1.10), no gene assigned.
- H2O + Octadecenoyl-ACP → H+ + Oleate + ACP in the cytosol. Oleoyl-[acyl-carrier-protein] hydrolase (EC 3.1.2.14), no gene assigned.
- NADPH + H+ + 3-Oxostearoyl-[acp] → NADP + 3-Hydroxystearoyl-[acp] in the cytosol. 3oxoacyl-acp reductase (c18:0) (EC 1.1.1.100), no gene assigned.
- NADH + H+ + (2E)-Octadecenoyl-[acp] → NAD + Stearoyl-[acyl-carrier protein] in the cytosol. rxn07579 (EC 1.3.1.-), no gene assigned.
- H2O + Octadecanoyl-ACP → H+ + ocdca + ACP in the cytosol. fatty-acyl-ACP hydrolase (EC 3.1.2.14), no gene assigned.